Pathway: Benzoate degradation - Methanosarcina acetivorans
KEGG pathway mac00362
Organism: Methanosarcina acetivorans (Prokaryotes > Archaea > Methanobacteriota > Methanosarcina)
Derived from the reference map by orthology, which does not show that the pathway is active here.
Class: Metabolism > Xenobiotics biodegradation and metabolism

[Reactions]
- 2-Carboxy-2,5-dihydro-5-oxofuran-2-acetate <=> 2-Oxo-2,3-dihydrofuran-5-acetate. 2-Carboxy-2,5-dihydro-5-oxofuran-2-acetate <=> 2-Oxo-2,3-dihydrofuran-5-acetate + CO2 (R03470, EC 4.1.1.44). Catalysed by 4-carboxymuconolactone decarboxylase: pcaC (MA_0409).
- Acetoacetyl-CoA => Acetyl-CoA. 2 Acetyl-CoA <=> CoA + Acetoacetyl-CoA (R00238, EC 2.3.1.9). Catalysed by acetyl-CoA C-acetyltransferase: MA_4042.
